Organism: Shimia gijangensis. Proteins placed by automatic annotation (unreviewed entries).

Sub-pathway: dimethylallyl diphosphate from (2E)-4-hydroxy-3-methylbutenyl diphosphate
Step 1 of 1: 4-hydroxy-3-methylbut-2-enyl diphosphate reductase (EC 1.17.7.4). Genes: ispH (SAMN05444000_101242, A0A1M6BIZ4)
  isopentenyl diphosphate + 2 oxidized [2Fe-2S]-[ferredoxin] + H2O = (2E)-4-hydroxy-3-methylbut-2-enyl diphosphate + 2 reduced [2Fe-2S]-[ferredoxin] + 2 H(+) [RHEA:24488]
  dimethylallyl diphosphate + 2 oxidized [2Fe-2S]-[ferredoxin] + H2O = (2E)-4-hydroxy-3-methylbut-2-enyl diphosphate + 2 reduced [2Fe-2S]-[ferredoxin] + 2 H(+) [RHEA:24825]

Pathway: dimethylallyl diphosphate biosynthesis (isoprenoid biosynthesis) in Shimia gijangensis.
